sucrose biosynthesis II

Organism: Chromochloris zofingiensis
Source: CzofingiensisCyc enzyme list, placed on PMN pathways by enzyme name (computationally predicted pathway/genome database)

Reactions in order:
1. a plant soluble heteroglycan + maltose <=> a plant soluble heteroglycan + D-glucopyranose (EC 2.4.1.25; RXN-14354)
   no enzyme is linked to this step in the database
2. D-glucopyranose + ATP => D-glucopyranose 6-phosphate + ADP + H+ (EC 2.7.1.1, 2.7.1.2; GLUCOKIN-RXN)
   enzyme: hexokinase, encoded by Cz07g26230, Cz13g07170, Cz15g01050
   enzyme: glucokinase, encoded by Cz06g03010
3. D-glucopyranose 6-phosphate <=> α-D-glucopyranose 1-phosphate (EC 5.4.2.2; PHOSPHOGLUCMUT-RXN)
   enzyme: phosphoglucomutase, encoded by Cz04g03150, Cz14g09010, Cz15g21100
4. a plant soluble heteroglycan + phosphate => a plant soluble heteroglycan + α-D-glucopyranose 1-phosphate (EC 2.4.1.1; RXN-14353)
   no enzyme is linked to this step in the database
   follows step 1
5. α-D-glucopyranose 1-phosphate + UTP + H+ <=> UDP-α-D-glucose + diphosphate (EC 2.7.7.64, 2.7.7.9; GLUC1PURIDYLTRANS-RXN)
   no enzyme is linked to this step in the database
   follows step 3
6. α-D-glucose 6-phosphate <=> β-D-fructofuranose 6-phosphate (EC 5.3.1.9; PGLUCISOM-RXN)
   enzyme: glucose-6-phosphate isomerase, encoded by Cz01g30020
   follows step 2
7. UDP-α-D-glucose + β-D-fructofuranose 6-phosphate => sucrose 6F-phosphate + UDP + H+ (EC 2.4.1.14; SUCROSE-PHOSPHATE-SYNTHASE-RXN)
   enzyme: sucrose phosphate synthase, encoded by Cz05g24180, Cz12g27200
   follows step 5
8. sucrose 6F-phosphate + H2O => sucrose + phosphate (EC 3.1.3.24; SUCROSE-PHOSPHATASE-RXN)
   enzyme: sucrose phosphate phosphatase, encoded by Cz02g37220, Cz14g23340, Cz07g12030, Cz03g07030, Cz12g28020, Cz12g28010

Genes (16): Cz07g26230, Cz13g07170, Cz15g01050, Cz06g03010, Cz04g03150, Cz14g09010, Cz15g21100, Cz01g30020, Cz05g24180, Cz12g27200, Cz02g37220, Cz14g23340, Cz07g12030, Cz03g07030, Cz12g28020, Cz12g28010

Identifier: PWY-7238
Synonyms: sucrose biosynthesis II (from starch degradation intermediates); sucrose biosynthesis II (plant cytosol)
Pathway class: Sucrose Biosynthesis
Linked pathways: maltose -> TRANS-RXN-239 -> starch degradation II; D-glucopyranose -> starch degradation II -> glucose [in] => glucose [out]
Expected taxonomic range: Viridiplantae
Evidence in the reference record: experimental
References: PMID 16661543, 17080591, 20696445, 14996213, 23393426, 16640603, 16980562

Summary (from the reference record of this pathway):
General Background Sucrose is an important disaccharide in plants and plays a major role in moving carbon through the plant via the phloem from "source" tissues such as photosynthesizing leaves to "sink" tissues such as roots [PMID 23393426]. In the light, triose phosphate, the product of photosynthetic carbon fixation, is transported from the chloroplast into the cytoplasm where it is transformed to hexose phosphate by enzymes of the gluconeogenesis pathway. These hexoses are then used in sucrose biosynthesis. However, as shown in this pathway, sucrose is also produced from the degradation of starch reserves using maltose and β-D-glucopyranose exported from the chloroplast [PMID 23393426]. About This Pathway During starch breakdown in the chloroplast, maltose and β-D-glucopyranose are liberated through a cascade of different enzymatic reactions. maltose can then be transported to the cytosol via MEX1 while β-D-glucopyranose can be transported by pGlcT. In the cytosol, the maltose is used by DPE2 to attach glucosyl units to the poorly defined class of compounds referred to as Soluble HeteroGlycans (SHG). This liberates one glucose directly, but PHS2 can also liberate the deposited glucose from SHG in the form of α-D-glucopyranose 1-phosphate [PMID 16980562, 23393426, 16640603]. This can then be used in a series of reactions shared with the other sucrose biosynthesis pathway. Namely, α-D-glucopyranose 1-phosphate can be converted to UDP-α-D-glucose and then sucrose via a sucrose 6F-phosphate intermediate. Meanwhile, the β-D-glucopyranose derived from starch degradation can be converted to β-D-glucose 6-phosphate vias the activity of cytosolic hexokinase. This product can also then be funneled toward the production of α-D-glucopyranose 1-phosphate via the activity of a phosphoglucomutase. There is another enzyme that can form sucrose - EC 2.4.1.13, sucrose synthase. However, the name of this latter enzyme is misleading, since it has been shown that under most physiological conditions it catalyzes a sucrose cleavage reaction, and is thus involved in sucrose degradation (see sucrose degradation II (sucrose synthase)).
